Polypeptide chain elongation in Lachnoanaerobaculum gingivalis

Class: Protein biosynthesis. Proteins placed by automatic annotation (unreviewed entries).

Other members. Genes: efp (EHV10_10185, A0A3P3QVY0)
